ihGlycopastoris (YeastsModels): Methanol metabolism
Organism: Komagataella phaffii GS115
9 reactions and 15 genes.

1. ferrocytochrome-c:hydrogen-peroxide oxidoreductase
   2 Ferrocytochrome c_C42H44FeN8O8S2R4 + H2O2_H2O2 → 2 Ferricytochrome c_C42H44FeN8O8S2R4 + 2 H2O_H2O  (mitochondrion)
   Genes: (PAS_chr2-2_0127) or (PAS_chr2-1_0115)

2. superoxide:superoxide oxidoreductase
   H2O2_H2O2 → 2 H+_H + Oxygen_O2  (cytosol)
   Genes: (PAS_chr4_0786) or (PAS_chr1-1_0275)

3. S-(hydroxymethyl)glutathione dehydrogenase
   NAD+_C21H27N7O14P2 + S-(Hydroxymethyl)glutathione_C11H19N3O7S → NADH_C21H29N7O14P2 + H+_H + S-Formylglutathione_C11H17N3O7S  (cytosol)
   Genes: PAS_chr3_1028

4. S-Formylglutathione hydrolase
   H2O_H2O + S-Formylglutathione_C11H17N3O7S ⇌ Formate_CH2O2 + Glutathione_C10H17N3O6S  (cytosol)
   Genes: PAS_chr3_0867

5. S-(hydroxymethyl)glutathione synthase
   Glutathione_C10H17N3O6S + Formaldehyde_CH2O → S-(Hydroxymethyl)glutathione_C11H19N3O7S  (cytosol)
   Genes: PAS_chr2-1_0313

6. Methanol:oxygen oxidereductase
   Oxygen_O2 + Methanol_CH4O → H2O2_H2O2 + Formaldehyde_CH2O  (peroxisome)
   Genes: (PAS_chr4_0821) or (PAS_chr4_0152)

7. hydrogen-peroxide:hydrogen-peroxide oxidoreductase
   2 H2O2_H2O2 → 2 H2O_H2O  (peroxisome)
   Genes: PAS_chr2-2_0131

8. superoxide:superoxide oxidoreductase
   H2O2_H2O2 → 2 H+_H + Oxygen_O2  (peroxisome)
   Genes: (PAS_chr2-1_0230) or (PAS_chr1-4_0071) or (PAS_chr4_0788) or (PAS_chr1-1_0275)

9. D-Xylulose-5-phosphate:formaldehyde glycolaldehydetransferase
   Formaldehyde_CH2O + D-Xylulose 5-phosphate_C5H11O8P → D-Glyceraldehyde 3-phosphate_C3H7O6P + Glycerone_C3H6O3  (peroxisome)
   Genes: (PAS_chr3_0832) or (PAS_chr3_0834)

Genes: PAS_chr3_1028, PAS_chr4_0821, PAS_chr4_0152, PAS_chr2-2_0127, PAS_chr2-1_0115, PAS_chr2-2_0131, PAS_chr2-1_0230, PAS_chr1-4_0071, PAS_chr4_0788, PAS_chr1-1_0275, PAS_chr3_0832, PAS_chr3_0834, PAS_chr3_0867, PAS_chr2-1_0313, PAS_chr4_0786